cis-genanyl-CoA degradation in Hypericibacter adhaerens
Subsystem of Hypericibacter-adhaerens (paromita98/RECONSTRUCTION-OF-GENOME-SCALE-METABOLIC-MODEL), a genome-scale metabolic model of Hypericibacter adhaerens. It holds 5 reactions and 6 genes.

1. 3-hydroxy-3-(4-methylpent-3-en-1-yl)glutaryl-CoA acetate-lyase (7-methyl-3-oxooct-6-enoyl-CoA-forming) (rxn07879_c0), EC 4.1.3.4
   3-Hydroxy-3-(4-methylpent-3-en-1-yl)glutaryl-CoA <=> Acetate + 7-Methyl-3-oxo-6-octenoyl-CoA  (cytosol)
   Genes: NZ_CP042582_1_2126001_2126873

2. Acetate:CoA ligase (AMP-forming) (rxn00175_c0), EC 6.2.1.1
   ATP + CoA + Acetate => PPi + H+ + AMP + Acetyl-CoA  (cytosol)
   Genes: NZ_CP042582_1_4419776_4417920 or NZ_CP042582_1_5473348_5471387 or NZ_CP042582_1_5735151_5733220

3. ATP:acetate adenylyltransferase (rxn00226_c0), EC 6.2.1.1
   ATP + Acetate => PPi + Acetyl adenylate  (cytosol)
   Genes: NZ_CP042582_1_4419776_4417920 or NZ_CP042582_1_5473348_5471387 or NZ_CP042582_1_5735151_5733220

4. acetyl adenylate:CoA acetyltransferase (rxn00176_c0), EC 6.2.1.1
   CoA + Acetyl adenylate => H+ + AMP + Acetyl-CoA  (cytosol)
   Genes: NZ_CP042582_1_4419776_4417920 or NZ_CP042582_1_5473348_5471387 or NZ_CP042582_1_5735151_5733220

5. geranoyl-CoA:carbon-dioxide ligase (ADP-forming) (rxn11569_c0), EC 6.4.1.5
   ATP + H2CO3 + Geranoyl-CoA <=> Phosphate + H+ + ADP + Isohexenyl-glutaconyl-CoA  (cytosol)
   Genes: NZ_CP042582_1_2112442_2114421 and NZ_CP042582_1_2123568_2125187

Genes: NZ_CP042582_1_4419776_4417920, NZ_CP042582_1_5473348_5471387, NZ_CP042582_1_5735151_5733220, NZ_CP042582_1_2126001_2126873, NZ_CP042582_1_2112442_2114421, NZ_CP042582_1_2123568_2125187